MapMan bin: Lipid metabolism > glycerolipid biosynthesis > phosphatidylcholine > CTP:phosphorylcholine cytidylyltransferase
Species: Anthoceros agrestis
Database: MapMan bin assignment (PLAZA 5.0)
Identifier: 5.2.5.3
Parent bin: Lipid metabolism > glycerolipid biosynthesis > phosphatidylcholine

Genes assigned to this bin (1):
- AagrBONN_evm.TU.Sc2ySwM_362.983
